Fatty acid biosynthesis in Sphingomonas lacunae

Class: Lipid metabolism. Proteins placed by automatic annotation (unreviewed entries).

Member: enoyl-[acyl-carrier-protein] reductase (NADH) (EC 1.3.1.9). Genes: GV829_02620 (A0A6M4ATX0)
  a 2,3-saturated acyl-[ACP] + NAD(+) = a (2E)-enoyl-[ACP] + NADH + H(+) [RHEA:10240]
Member: beta-ketoacyl-[acyl-carrier-protein] synthase III (EC 2.3.1.180). Genes: fabH (GV829_07620, A0A6M4ATF8)
  malonyl-[ACP] + acetyl-CoA + H(+) = 3-oxobutanoyl-[ACP] + CO2 + CoA [RHEA:12080]
Member: 3-oxoacyl-[acyl-carrier-protein] reductase (EC 1.1.1.100). Genes: fabG (GV829_12915, A0A6M4AVW8)
  a (3R)-hydroxyacyl-[ACP] + NADP(+) = a 3-oxoacyl-[ACP] + NADPH + H(+) [RHEA:17397]
Member: beta-ketoacyl-[acyl-carrier-protein] synthase I (EC 2.3.1.41); beta-ketoacyl-[acyl-carrier-protein] synthase II (EC 2.3.1.179). Genes: fabF (GV829_12900, A0A6M4B1E6)
  a fatty acyl-[ACP] + malonyl-[ACP] + H(+) = a 3-oxoacyl-[ACP] + holo-[ACP] + CO2 [RHEA:22836]
  (9Z)-hexadecenoyl-[ACP] + malonyl-[ACP] + H(+) = 3-oxo-(11Z)-octadecenoyl-[ACP] + holo-[ACP] + CO2 [RHEA:55040]
Other members. Genes: accB (GV829_02025, A0A6M4ASS0), acpP (GV829_12905, A0A6M4AXW1)
